A KEGG organism pathway
Organism: Phytohabitans suffuscus (Prokaryotes > Bacteria > Actinomycetota > Phytohabitans)
The steps and any description are KEGG's general ones. This genome's genes are matched to them by orthology.

## Reaction sequence 1 (genes listed for only part of it)
(1) D-Galactose <=> alpha-D-Galactose (R10619, EC 5.1.3.3). Catalysed by aldose 1-epimerase: galM (Psuf_038030).
(2) alpha-D-Galactose => alpha-D-Galactose 1-phosphate. Reaction R01092. No gene is listed for this step.
(3) alpha-D-Galactose 1-phosphate + UDP-glucose <=> UDP-alpha-D-galactose + D-Glucose 1-phosphate. UDP-glucose + alpha-D-Galactose 1-phosphate <=> D-Glucose 1-phosphate + UDP-alpha-D-galactose (R00955, EC 2.7.7.12). Catalysed by UDPglucose--hexose-1-phosphate uridylyltransferase: Psuf_041930.
(4) UDP-alpha-D-galactose <=> UDP-glucose. UDP-glucose <=> UDP-alpha-D-galactose (R00291, EC 5.1.3.2). Catalysed by UDP-glucose 4-epimerase: galE_1 (Psuf_033750), Psuf_046930, Psuf_064320, Psuf_011520, Psuf_026270, Psuf_027610.

## Further reactions
* D-Galactonate => 2-Dehydro-3-deoxy-D-galactonate. D-Galactonate <=> 2-Dehydro-3-deoxy-D-galactonate + H2O (R03033, EC 4.2.1.6). Catalysed by galactonate dehydratase: dgoA (Psuf_079020), Psuf_005840.
* D-Tagatose 6-phosphate <=> D-Tagatose 1,6-bisphosphate. D-Tagatose 6-phosphate + ATP <=> D-Tagatose 1,6-bisphosphate + ADP (R03236, EC 2.7.1.11). Catalysed by ATP-dependent phosphofructokinase / diphosphate-dependent phosphofructokinase: pfkA1 (Psuf_012610).
* Lactose => alpha-D-Glucose + D-Galactose. Lactose + H2O <=> alpha-D-Glucose + D-Galactose (R01678, EC 3.2.1.23). Catalysed by beta-galactosidase: lacZ (Psuf_075570).
* alpha-D-Glucose <=> alpha-D-Glucose 6-phosphate. ATP + alpha-D-Glucose <=> ADP + alpha-D-Glucose 6-phosphate (R01786, EC 2.7.1.2). Catalysed by glucokinase: Psuf_092570, Psuf_012760, Psuf_028710, Psuf_065060.
* Galactan => D-Galactose. Galactan + H2O <=> D-Galactose + Galactan (R01105, EC 3.2.1.23). Catalysed by beta-galactosidase: lacZ; beta-galactosidase: Psuf_055460, Psuf_057690, Psuf_022890.
* alpha-D-Galactosyl-(1->3)-1D-myo-inositol <=> D-Galactose + myo-Inositol. alpha-D-Galactosyl-(1->3)-1D-myo-inositol + H2O <=> myo-Inositol + D-Galactose (R01194, EC 3.2.1.22). Catalysed by alpha-galactosidase: galA_1 (Psuf_075840), galA_2 (Psuf_078950), Psuf_080560, Psuf_000080.
* Raffinose => Sucrose. Raffinose + H2O <=> D-Galactose + Sucrose (R01103, EC 3.2.1.22). Catalysed by alpha-galactosidase: galA_1, galA_2, Psuf_080560, Psuf_000080.
* Sucrose => D-Glucose + D-Fructose. Sucrose + H2O <=> D-Fructose + D-Glucose (R00801, EC 3.2.1.20). Catalysed by alpha-glucosidase: malZ (Psuf_034630), Psuf_045610, Psuf_092590, Psuf_092600, Psuf_015070.
* Melibiose => D-Galactose + D-Glucose. Melibiose + H2O <=> D-Galactose + D-Glucose (R01101, EC 3.2.1.22). Catalysed by alpha-galactosidase: galA_1, galA_2, Psuf_080560, Psuf_000080.
* Stachyose => D-Galactose + Raffinose. Stachyose + H2O <=> Raffinose + D-Galactose (R03634, EC 3.2.1.22). Catalysed by alpha-galactosidase: galA_1, galA_2, Psuf_080560, Psuf_000080.
* D-Gal alpha 1->6D-Gal alpha 1->6D-Glucose => Melibiose + D-Galactose. D-Gal alpha 1->6D-Gal alpha 1->6D-Glucose + H2O <=> D-Galactose + Melibiose (R05549, EC 3.2.1.22). Catalysed by alpha-galactosidase: galA_1, galA_2, Psuf_080560, Psuf_000080.
* D-Glucose 1-phosphate <=> UDP-glucose. UTP + D-Glucose 1-phosphate <=> Diphosphate + UDP-glucose (R00289, EC 2.7.7.9). Catalysed by UTP--glucose-1-phosphate uridylyltransferase: Psuf_026750.
* D-Glucose 1-phosphate <=> alpha-D-Glucose 6-phosphate (R00959, EC 5.4.2.2). Catalysed by phosphoglucomutase: Psuf_023640.
* 3-beta-D-Galactosyl-sn-glycerol <=> Glycerol + D-Galactose. 3-beta-D-Galactosyl-sn-glycerol + H2O <=> D-Galactose + Glycerol (R01104, EC 3.2.1.22). Catalysed by alpha-galactosidase: galA_1, galA_2, Psuf_080560, Psuf_000080.
* Epimelibiose <=> D-Mannose + D-Galactose. Epimelibiose + H2O <=> D-Mannose + D-Galactose (R01329, EC 3.2.1.22). Catalysed by alpha-galactosidase: galA_1, galA_2, Psuf_080560, Psuf_000080.
* Melibiitol <=> D-Sorbitol + D-Galactose. Melibiitol + H2O <=> D-Sorbitol + D-Galactose (R02926, EC 3.2.1.22). Catalysed by alpha-galactosidase: galA_1, galA_2, Psuf_080560, Psuf_000080.

## Compounds on the reference map, across all species
UDP-glucose; D-Glucose; UDP-alpha-D-galactose; D-Fructose 6-phosphate; Sucrose; D-Fructose; D-Glucose 1-phosphate; Glycerone phosphate; Glycerol; D-Glyceraldehyde 3-phosphate; D-Galactose; myo-Inositol; D-Mannose; Lactose; alpha-D-Glucose; alpha-D-Galactose 1-phosphate; Raffinose; D-Glyceraldehyde; alpha-D-Glucose 6-phosphate; D-Sorbitol; D-Tagatose; D-Galactonate; alpha-D-Galactose; D-Tagatose 6-phosphate; D-Galactose 6-phosphate; N-Acetyl-D-galactosamine; 2-Dehydro-3-deoxy-D-galactonate; alpha-D-Galactosyl-(1->3)-1D-myo-inositol; 2-Dehydro-3-deoxy-6-phospho-D-galactonate; Stachyose; Galactitol; D-Galactosamine; D-Galactono-1,5-lactone; D-Galactono-1,4-lactone; UDP-alpha-D-galactofuranose; D-Tagatose 1,6-bisphosphate; Lactose 6'-phosphate; Melibiitol; Epimelibiose; 3-beta-D-Galactosyl-sn-glycerol; Melibiose; D-Gal alpha 1->6D-Gal alpha 1->6D-Glucose; Galactan; Galactitol 1-phosphate; N-Acetyl-D-galactosamine 6-phosphate; D-Galactosamine 6-phosphate

This pathway is Galactose metabolism - Phytohabitans suffuscus.
KEGG pathway psuu00052
Class: Metabolism > Carbohydrate metabolism

## Related pathways
* Glycolysis / Gluconeogenesis; Pentose phosphate pathway; Pentose and glucuronate interconversions; Fructose and mannose metabolism; Amino sugar and nucleotide sugar metabolism
